# Fructose and mannose metabolism - Microvirga lotononidis
KEGG pathway mld00051
Organism: Microvirga lotononidis (Prokaryotes > Bacteria > Alphaproteobacteria > Microvirga)
Derived from the reference map by orthology, which does not show that the pathway is active here.
Class: Metabolism > Carbohydrate metabolism

Reactions
* D-Mannose 1-phosphate => GDP-mannose. GTP + D-Mannose 1-phosphate <=> Diphosphate + GDP-mannose (R00885, EC 2.7.7.13). Catalysed by mannose-1-phosphate guanylyltransferase: U0023_19705.
* D-Fructose => D-Fructose 6-phosphate. ATP + D-Fructose <=> ADP + D-Fructose 6-phosphate (R00760, EC 2.7.1.4). Catalysed by fructokinase: U0023_18840.
* D-Fructose 1,6-bisphosphate => D-Fructose 6-phosphate. D-Fructose 1,6-bisphosphate + H2O <=> D-Fructose 6-phosphate + Orthophosphate (R00762, EC 3.1.3.11). Catalysed by fructose-1,6-bisphosphatase II / sedoheptulose-1,7-bisphosphatase: glpX (U0023_19255).
* D-Fructose 1,6-bisphosphate <=> D-Glyceraldehyde 3-phosphate. D-Fructose 1,6-bisphosphate <=> Glycerone phosphate + D-Glyceraldehyde 3-phosphate (R01068, EC 4.1.2.13). Catalysed by fructose-bisphosphate aldolase, class II: fba (U0023_05060).
* D-Glyceraldehyde 3-phosphate <=> Glycerone phosphate (R01015, EC 5.3.1.1). Catalysed by triosephosphate isomerase (TIM): tpiA (U0023_20465).
* D-Fructose 1-phosphate <=> Glycerone phosphate + D-Glyceraldehyde (R02568, EC 4.1.2.13). Catalysed by fructose-bisphosphate aldolase, class II: fba.
* D-Mannose => D-Mannose 6-phosphate. Protein N(pi)-phospho-L-histidine + D-Mannose <=> Protein histidine + D-Mannose 6-phosphate (R02630, EC 2.7.1.191). Catalysed by mannose PTS system EIIA component: U0023_07430.
* L-Rhamnose <=> L-Rhamnulose (R02437, EC 5.3.1.14). Catalysed by L-rhamnose isomerase / sugar isomerase: rhaI (U0023_01510).
* 2-Dehydro-3-deoxy-L-rhamnonate => 2,4-Diketo-3-deoxy-L-fuconate. 2-Dehydro-3-deoxy-L-rhamnonate + NAD+ <=> 2,4-Diketo-3-deoxy-L-fuconate + NADH + H+ (R11339, EC 1.1.1.401). Catalysed by 2-dehydro-3-deoxy-L-rhamnonate dehydrogenase (NAD+): U0023_10450.
* D-Allose 6-phosphate <=> D-Allulose 6-phosphate (R09030, EC 5.3.1.6). Catalysed by ribose 5-phosphate isomerase B: rpiB (U0023_12230).
* L-Fucose => L-Fucono-1,5-lactone. L-Fucose + NAD+ <=> L-Fucono-1,5-lactone + NADH + H+ (R08926, EC 1.1.1.122). Catalysed by D-threo-aldose 1-dehydrogenase: U0023_25880, U0023_33100, U0023_03870.
* L-Fucono-1,5-lactone => L-Fuconate. L-Fucono-1,5-lactone + H2O <=> L-Fuconate (R10689, EC 3.1.1.120). Catalysed by L-fucono-1,5-lactonase: U0023_03875.
* 2-Dehydro-3-deoxy-L-fuconate => 2,4-Diketo-3-deoxy-L-fuconate. 2-Dehydro-3-deoxy-L-fuconate + NAD+ <=> 2,4-Diketo-3-deoxy-L-fuconate + NADH + H+ (R10690, EC 1.1.1.434). Catalysed by 2-dehydro-3-deoxy-L-fuconate 4-dehydrogenase: U0023_05565.
* Mannitol <=> D-Fructose. Mannitol + NAD+ <=> D-Fructose + NADH + H+ (R00868, EC 1.1.1.67). Catalysed by mannitol 2-dehydrogenase: U0023_23315.
